Limnobacter_thiooxidans (zimmermann-kogadeeva-group/Practical_Metabolic_modelling): Aromatic Compounds Degradation, B Ketoadipate pathway
Organism: Limnobacter thiooxidans
7 reactions and 3 genes.
The model file names no subsystems; reactions are grouped by the subsystem or pathway that their identifiers have in BiGG, VMH, KEGG or MetaCyc, so a group may be only a fragment of its pathway.

- Benzoate + H+ + NADH + O2 -> Cis-1,2-Dihydroxycyclohexa-3,5-diene-1-carboxylate + NAD+ in the cytosol. Benzoate 1,2-dioxygenase (EC 1.14.12.10), encoded by contig_1_713. Rhea 12633, 12634; KEGG R05621; MetaNetX MNXR96359.
- Cis-1,2-Dihydroxycyclohexa-3,5-diene-1-carboxylate + NAD+ -> Catechol + CO2 + NADH in the cytosol. 1,2-dihydrodihydroxybenzoate dehydrogenase (EC 1.3.1.25), encoded by contig_1_156. Rhea 11560, 11561; KEGG R00813; MetaNetX MNXR96366.
- 3,4-Dihydroxybenzoate + O2 -> Cis,cis-Butadiene-1,2,4-tricarboxylate + 2 H+ in the cytosol. Protocatechuate 3 4 dioxygenase (EC 1.13.11.3), no gene assigned. Rhea 10084, 10085; KEGG R01631; MetaNetX MNXR102399.
- Cis,cis-Butadiene-1,2,4-tricarboxylate + H+ -> 4-Carboxymuconolactone in the cytosol. 3 carboxy cis cis muconate cycloisomerase (EC 5.5.1.2), no gene assigned. Rhea 23656, 23657; KEGG R03307; MetaNetX MNXR101765.
- 4-Carboxymuconolactone + H+ -> 5-Oxo-4,5-dihydrofuran-2-acetate + CO2 in the cytosol. 4-CARBOXYMUCONOLACTONE-DECARBOXYLASE-RXN (EC 4.1.1.44), encoded by contig_1_1573. KEGG R03470; MetaNetX MNXR94999.
- 5-Oxo-4,5-dihydrofuran-2-acetate + H2O -> 3-Oxoadipate + H+ in the cytosol. 3-oxoadipate enol-lactone hydrolase (EC 3.1.1.24), no gene assigned. Rhea 10184, 10185; KEGG R02991; MetaNetX MNXR102247.
- 3-Oxoadipate + Succinyl-CoA -> 3-Oxoadipyl-CoA + Succinate in the cytosol. 3-oxoadipate CoA-transferase (EC 2.8.3.6), no gene assigned. Rhea 12048, 12049; KEGG R02990; MetaNetX MNXR94940.